A KEGG organism pathway
Organism: Staphylococcus lloydii (Prokaryotes > Bacteria > Bacilli > Staphylococcus)
Derived from the reference map by orthology, which does not show that the pathway is active here.

## Reactions
  Malonyl-CoA + Acyl-carrier protein => Malonyl-[acyl-carrier protein]. Malonyl-CoA + Acyl-carrier protein <=> CoA + Malonyl-[acyl-carrier protein] (R01626, EC 2.3.1.39). Catalysed by [acyl-carrier-protein] S-malonyltransferase: fabD (ISP08_07960).
  Apo-[acyl-carrier protein] => Acyl-carrier protein. CoA + Apo-[acyl-carrier protein] <=> Adenosine 3',5'-bisphosphate + Acyl-carrier protein (R01625, EC 2.7.8.7). Catalysed by holo-[acyl-carrier protein] synthase: ISP08_04245.

## Other genes on the map
  ISP08_07950: acyl carrier protein [K02078]

## Compounds on the reference map, across all species
Acetyl-CoA; D-Glucose; Malonyl-CoA; Acyl-carrier protein; alpha,alpha-Trehalose; Malonyl-[acyl-carrier protein]; Long-chain acyl-CoA; Apo-[acyl-carrier protein]; Long-chain acyl-[acyl-carrier protein]; Very-long-chain acyl-CoA; Glucose monomycolate; Very-long-chain alpha-carboxyacyl-CoA; Long-chain 3-oxoacyl-[acyl-carrier protein]; Long-chain (3R)-3-hydroxyacyl-[acyl-carrier protein]; Long-chain trans-2-enoyl-[acyl-carrier protein]; Very-long-chain acyl-[acyl-carrier protein]; Very-long-chain 3-oxoacyl-[acyl-carrier protein]; Very-long-chain (3R)-3-hydroxyacyl-[acyl-carrier protein]; Very-long-chain trans-2-enoyl-[acyl-carrier protein]; Ultra-long-chain mono-unsaturated acyl-[acyl-carrier protein]; Ultra-long-chain mono-unsaturated 3-oxo-fatty acyl-[acyl-carrier protein]; Ultra-long-chain mono-unsaturated (3R)-3-hydroxyacyl-[acyl-carrier protein]; Ultra-long-chain mono-unsaturated trans-2-enoyl-[acyl-carrier protein]; Ultra-long-chain di-unsaturated acyl-[acyl-carrier protein]; Ultra-long-chain di-unsaturated 3-oxo-fatty acyl-[acyl-carrier protein]; Ultra-long-chain di-unsaturated (3R)-3-hydroxyacyl-[acyl-carrier protein]; Ultra-long-chain di-unsaturated trans-2-enoyl-[acyl-carrier protein]; Meromycolic acid; Meromycoloyl-[acp Pks13]; Trehalose mycolic-beta-ketoester; Trehalose monomycolate; Trehalose dimycolate; Mycolic acid; mAGP

This pathway is Mycolic acid biosynthesis - Staphylococcus lloydii.
KEGG pathway sllo00074
Class: Metabolism > Lipid metabolism

Mycolic acids are alpha-alkyl, beta-hydroxy long-chain fatty acids, which are essential components of the cell walls of mycobacteria and related bacteria such as Nocardia and Rhodococcus. The structures of mycolic acids are composed of a meromycolic chain and an alpha-branch. Functional groups and carbon chain lengths vary depending on the genus, species and strain levels of bacteria. Corynebacteria also synthesize mycolic acids, called corynomycolic acids, which are shorter and less modified than mycobacterial mycolic acids. In mycobacteria, the biosynthetic pathway starts with de novo synthesis and elongation of fatty acids by FAS I and FAS II, respectively. FAS II products undergo further elongation, desaturation and modification to produce meromycolic acids, while carboxylation of very-long-chain acyl-CoA further elongated by FAS I yields carboxyacyl-CoA (alpha-branch). Mycolic beta-ketoester formed by condensation of the activated meromycolic chain and the carboxylated acyl chain, upon reduction, leads to the mature mycolate, TMM (trehalose monomycolate). Mycolyltransferase (Ag85) then catalyzes the transfer of a mycolate from TMM to the cell wall arabinogalactan and to other TMMs to form mAGP and TDM (trehalose dimycolate), respectively.

## Related pathways
  Fatty acid biosynthesis; Starch and sucrose metabolism
